CDP-diacylglycerol biosynthesis in Aspergillus steynii IBT 23096

Class: Phospholipid metabolism. Proteins placed by automatic annotation (unreviewed entries).

Sub-pathway: CDP-diacylglycerol from sn-glycerol 3-phosphate
Step 3 of 3: phosphatidate cytidylyltransferase (EC 2.7.7.41). Genes: P170DRAFT_365168 (A0A2I2FXS1)
  a 1,2-diacyl-sn-glycero-3-phosphate + CTP + H(+) = a CDP-1,2-diacyl-sn-glycerol + diphosphate [RHEA:16229]

Not placed at a step:
Other members. Genes: P170DRAFT_411205 (A0A2I2G690)
